Organism: Arthrobacter alpinus. Proteins placed by automatic annotation (unreviewed entries).

Sub-pathway: dUMP from dCTP
Step 1 of 1: dCTP deaminase (dUMP-forming) (EC 3.5.4.30). Genes: dcd (AOC05_14525, A0A0M4RR66)
  dCTP + 2 H2O = dUMP + NH4(+) + diphosphate [RHEA:19205]

Sub-pathway: dUMP from dCTP (dUTP route)
Step 2 of 2: dUTP diphosphatase (EC 3.6.1.23). Genes: dut (AOC05_05270, A0A0M4RAK6)
  dUTP + H2O = dUMP + diphosphate + H(+) [RHEA:10248]

Pathway: dUMP biosynthesis (pyrimidine metabolism) in Arthrobacter alpinus.
